Clusters of the STRING functional association network
Organism: Juglans regia

Heme metabolic process, and Magnesium chelatase activity: LOC108979184, LOC108981586, LOC108982043, LOC108984022, LOC108984827, LOC108985383, LOC108985559, LOC108987795, LOC108991350, LOC108991894, LOC108992350, LOC108992352, LOC108994596, LOC108994639, LOC108996522, LOC108997449, LOC108998090, LOC108999612, LOC109001507, LOC109003114, LOC109004419, LOC109004510, LOC109004766, LOC109006240, LOC109007249, LOC109007635, LOC109007773, LOC109008711, LOC109010313, LOC109011812, LOC109012182, LOC109012237, LOC109012761, LOC109018667, LOC109019438, LOC109020003, LOC109020143
Heme biosynthetic process, and Magnesium chelatase activity: LOC108979184, LOC108981586, LOC108982043, LOC108984022, LOC108984827, LOC108985383, LOC108985559, LOC108987795, LOC108991350, LOC108991894, LOC108992350, LOC108994639, LOC108996522, LOC108997449, LOC108998090, LOC108999612, LOC109001507, LOC109003114, LOC109004419, LOC109004510, LOC109004766, LOC109007249, LOC109007635, LOC109007773, LOC109008711, LOC109010313, LOC109011812, LOC109012182, LOC109012237, LOC109018667, LOC109019438, LOC109020143
Protoporphyrinogen IX metabolic process, and Siroheme metabolic process: LOC108981586, LOC108991350, LOC108991894, LOC108992350, LOC108997449, LOC108998090, LOC108999612, LOC109001507, LOC109004510, LOC109004766, LOC109007249, LOC109007635, LOC109007773, LOC109008711, LOC109010313, LOC109011812, LOC109012237, LOC109020143
Mixed, incl. Glutamyl-tRNA reductase, and uroporphyrinogen-III synthase activity: LOC108981586, LOC108991350, LOC108997449, LOC108998090, LOC108999612, LOC109007249, LOC109007635, LOC109008711, LOC109011812, LOC109020143
Glutamyl-tRNA reductase, and glutamyl-tRNA aminoacylation: LOC108991350, LOC108997449, LOC108998090, LOC109008711, LOC109011812
Protoporphyrinogen IX metabolic process: LOC108991894, LOC108992350, LOC109001507, LOC109004510, LOC109004766, LOC109007773, LOC109010313, LOC109012237
Magnesium chelatase activity, and Heme biosynthesis: LOC108979184, LOC108982043, LOC108984827, LOC108987795, LOC108994639, LOC108996522, LOC109003114, LOC109004419, LOC109012182, LOC109019438
Magnesium chelatase activity: LOC108987795, LOC108994639, LOC109003114, LOC109004419, LOC109019438
Heme oxidation, and Ferrochelatase: LOC108992352, LOC108994596, LOC109006240, LOC109012761, LOC109020003
Chlorophyll catabolic process, and Porphyrin and chlorophyll metabolism: LOC108979945, LOC108980093, LOC108980511, LOC108981140, LOC108983930, LOC108985767, LOC108988337, LOC108988522, LOC108989432, LOC108990686, LOC108990827, LOC108994946, LOC108995111, LOC108995457, LOC109000634, LOC109000632, LOC109001071, LOC109002839, LOC109005075, LOC109005444, LOC109005949, LOC109008026, LOC109010899, LOC109013327, LOC109013446, LOC109015740, LOC109015914, LOC109017001, LOC109018516, LOC109018876
Porphyrin and chlorophyll metabolism: LOC108979945, LOC108980093, LOC108980511, LOC108981140, LOC108988337, LOC108989432, LOC108990686, LOC108990827, LOC108994946, LOC108995111, LOC108995457, LOC109002839, LOC109005075, LOC109005444, LOC109005949, LOC109008026, LOC109010899, LOC109013327, LOC109013446, LOC109018516
Mixed, incl. Staygreen protein, and Chlorophyllase: LOC108981140, LOC108988337, LOC108989432, LOC108990686, LOC108990827, LOC108994946, LOC109005075, LOC109005949, LOC109010899, LOC109013327, LOC109013446
Protochlorophyllide reductase activity, and Aromatic-ring-hydroxylating dioxygenase, 2Fe-2S-binding site: LOC108981140, LOC108988337, LOC108994946, LOC109005949, LOC109013327, LOC109013446
Eukaryotic Translation Elongation, and Translationally controlled tumour protein: LOC108979523, LOC108983723, LOC108986587, LOC108988927, LOC108989630, LOC108989638, LOC108990058, LOC108994356, LOC108994805, LOC108997091, LOC109001068, LOC109006848, LOC109012701, LOC109013138, LOC109016436, LOC109016847, LOC109022058
Mixed, incl. Chlorophyll cycle, and Chlorophyll synthase, ChlG: LOC108979945, LOC108980511, LOC108995111, LOC108995457, LOC109005444
Eukaryotic Translation Elongation, and Translation elongation factor EF1A, eukaryotic/archaeal: LOC108979523, LOC108986587, LOC108988927, LOC108989638, LOC108994356, LOC108994805, LOC108997091, LOC109001068, LOC109012701, LOC109013138, LOC109016847
Chlorophyll catabolic process: LOC108983930, LOC108985767, LOC108988522, LOC109000634, LOC109000632, LOC109001071, LOC109015740, LOC109015914, LOC109017001, LOC109018876
Red chlorophyll catabolite reductase, and Pheophorbide a oxygenase: LOC108983930, LOC108985767, LOC109000632, LOC109001071, LOC109018876
Translation elongation factor EF1A, eukaryotic/archaeal, and Translation elongation factor eEF-1beta-like superfamily: LOC108979523, LOC108989638, LOC108997091, LOC109001068, LOC109016847
Mixed, incl. Protein targeting to chloroplast, and Tic22-like family: LOC108984557, LOC108985790, LOC108987900, LOC108991393, LOC108993368, LOC108995173, LOC108996368, LOC108996918, LOC108997098, LOC108997330, LOC108998696, LOC108999746, LOC109000997, LOC109001751, LOC109002637, LOC109004519, LOC109005194, LOC109005387, LOC109006579, LOC109006782, LOC109007081, LOC109008152, LOC109009043, LOC109009713, LOC109009814, LOC109011644, LOC109012111, LOC109012206, LOC109012344, LOC109013399, LOC109013569, LOC109014479, LOC109016678, LOC109017747, LOC109019901, LOC109020276, LOC109021409, LOC109021736
Protein targeting to chloroplast, and Rieske [2Fe-2S] iron-sulphur domain: LOC108985790, LOC108991393, LOC108993368, LOC108995173, LOC108996918, LOC108997098, LOC108999746, LOC109000997, LOC109004519, LOC109005194, LOC109006579, LOC109006782, LOC109007081, LOC109009043, LOC109009814, LOC109012111, LOC109012344, LOC109013399, LOC109014479, LOC109017747, LOC109019901, LOC109020276, LOC109021409, LOC109021736
Protein import into chloroplast stroma, and Translocase of chloroplast Toc86/159: LOC108985790, LOC108991393, LOC108993368, LOC108995173, LOC108996918, LOC108997098, LOC109000997, LOC109006579, LOC109007081, LOC109013399, LOC109014479, LOC109017747, LOC109019901, LOC109020276, LOC109021736
Mixed, incl. Chloroplast import apparatus Tic20-like, and GYF domain 2: LOC108991393, LOC108995173, LOC108997098, LOC109017747, LOC109019901, LOC109020276
Mixed, incl. Tic22-like, and Pheophorbide a oxygenase: LOC108985790, LOC108996918, LOC109000997, LOC109007081, LOC109014479
Pheophorbide a oxygenase, and Nitrite reductase activity: LOC108999746, LOC109004519, LOC109005194, LOC109009814, LOC109012344
Mixed, incl. Protein of unknown function DUF3611, and ABC transporter, CbiO/EcfA subunit: LOC108984557, LOC108987900, LOC108996368, LOC109001751, LOC109002637, LOC109005387, LOC109008152, LOC109011644, LOC109012206, LOC109013569
Mixed, incl. Protein of unknown function DUF3611, and Ribonuclease Z/Hydroxyacylglutathione hydrolase-like: LOC109002637, LOC109008152, LOC109011644, LOC109012206, LOC109013569
Mixed, incl. ABC transporter, CbiO/EcfA subunit, and Protein of unknown function DUF3611: LOC108984557, LOC108987900, LOC108996368, LOC109001751, LOC109005387
Iron-sulfur cluster assembly, and BolA-like protein: LOC108979038, LOC108979634, LOC108979689, LOC108980313, LOC108981609, LOC108982289, LOC108985716, LOC108985715, LOC108985724, LOC108987067, LOC108988262, LOC108988900, LOC108989112, LOC108990005, LOC108990009, LOC108990624, LOC108991099, LOC108991363, LOC108991988, LOC108992683, LOC108993411, LOC108994518, LOC108994949, LOC108995375, LOC108996266, LOC108996269, LOC108996603, LOC108997870, LOC108999046, LOC108999504, LOC108999904, LOC109002433, LOC109002531, LOC109002529, LOC109002577, LOC109003257, LOC109003263, LOC109007382, LOC109007500, LOC109010214, LOC109013053, LOC109013962, LOC109013965, LOC109014273, LOC109015078, LOC109015298, LOC109019738, LOC109019912, LOC109022077
Mitochondrial iron-sulfur cluster biogenesis, and BolA-like protein: LOC108979038, LOC108979689, LOC108980313, LOC108981609, LOC108982289, LOC108985716, LOC108985715, LOC108988900, LOC108989112, LOC108990005, LOC108990009, LOC108990624, LOC108991099, LOC108991363, LOC108991988, LOC108992683, LOC108994949, LOC108996266, LOC108996269, LOC108996603, LOC108997870, LOC108999046, LOC108999504, LOC109002531, LOC109002529, LOC109002577, LOC109003257, LOC109007382, LOC109007500, LOC109010214, LOC109013962, LOC109013965, LOC109015078, LOC109019912, LOC109022077
Mitochondrial iron-sulfur cluster biogenesis, and NifU-like domain: LOC108979038, LOC108979689, LOC108980313, LOC108982289, LOC108985716, LOC108985715, LOC108988900, LOC108989112, LOC108990005, LOC108991099, LOC108991988, LOC108992683, LOC108994949, LOC108999046, LOC109002531, LOC109002529, LOC109002577, LOC109007382, LOC109010214, LOC109013962, LOC109013965, LOC109015078, LOC109019912
Mitochondrial iron-sulfur cluster biogenesis, and NIF system FeS cluster assembly, NifU, C-terminal: LOC108979038, LOC108980313, LOC108985716, LOC108985715, LOC108988900, LOC108990005, LOC108991099, LOC108991988, LOC108994949, LOC109002531, LOC109002529, LOC109002577, LOC109007382, LOC109010214, LOC109013962, LOC109013965, LOC109019912
Mitochondrial iron-sulfur cluster biogenesis, and Cysteine desulfurase: LOC108980313, LOC108985716, LOC108985715, LOC108990005, LOC108991988, LOC109002531, LOC109002529, LOC109002577, LOC109007382, LOC109010214, LOC109019912
Mixed, incl. Oxygen evolving activity, and Cysteine desulfurase: LOC108990005, LOC108991988, LOC109002531, LOC109002529, LOC109002577, LOC109019912
BolA-like protein, and Glutaredoxin, PICOT-like: LOC108981609, LOC108990009, LOC108990624, LOC108991363, LOC108996266, LOC108996269, LOC108996603, LOC108997870, LOC108999504, LOC109003257, LOC109007500, LOC109022077
BolA protein, and Glutaredoxin, PICOT-like: LOC108990009, LOC108991363, LOC108996269, LOC108996603, LOC108997870, LOC109022077
Mixed, incl. CIA complex, and Iron-sulfur cluster assembly protein: LOC108985724, LOC108987067, LOC108988262, LOC108993411, LOC108995375, LOC108999904, LOC109002433, LOC109003263, LOC109013053, LOC109014273, LOC109015298, LOC109019738
CIA complex, and Iron-sulfur cluster assembly protein: LOC108985724, LOC108988262, LOC108995375, LOC109002433, LOC109013053, LOC109015298
Molybdenum cofactor biosynthesis, and Cysteine catabolic process: LOC108979480, LOC108985148, LOC108987902, LOC108987909, LOC108989251, LOC108990791, LOC108991792, LOC108992360, LOC108993136, LOC108995605, LOC108997104, LOC108998179, LOC108998178, LOC108998185, LOC108998656, LOC109000385, LOC109001406, LOC109002744, LOC109004728, LOC109007339, LOC109007781, LOC109010295, LOC109013307, LOC109014009
Mixed, incl. Cysteine catabolic process, and D-cysteine desulfhydrase activity: LOC108979480, LOC108987902, LOC108987909, LOC108990791, LOC108991792, LOC108992360, LOC108993136, LOC108997104, LOC108998178, LOC108998656, LOC109000385, LOC109007781, LOC109010295
